1-deoxy-D-xylulose 5-phosphate biosynthesis in Intestinibaculum porci

Class: Metabolic intermediate biosynthesis. Proteins placed by automatic annotation (unreviewed entries).

Sub-pathway: 1-deoxy-D-xylulose 5-phosphate from D-glyceraldehyde 3-phosphate and pyruvate
Step 1 of 1: 1-deoxy-D-xylulose-5-phosphate synthase (EC 2.2.1.7). Genes: dxs (SG0102_15600, A0A3G9J7E5)
  D-glyceraldehyde 3-phosphate + pyruvate + H(+) = 1-deoxy-D-xylulose 5-phosphate + CO2 [RHEA:12605]

Not placed at a step:
Other members. Genes: SG0102_28200 (A0A3G9JBC3)
